Nitrate reduction (assimilation) in Glycomyces harbinensis

Class: Nitrogen metabolism. Proteins placed by automatic annotation (unreviewed entries).

Member: assimilatory sulfite reductase (ferredoxin) (EC 1.8.7.1). Genes: SAMN05216270_12551 (A0A1G7DIK7)
  hydrogen sulfide + 6 oxidized [2Fe-2S]-[ferredoxin] + 3 H2O = sulfite + 6 reduced [2Fe-2S]-[ferredoxin] + 7 H(+) [RHEA:23132]
